Protoheme biosynthesis in Stachybotrys elegans

Class: Porphyrin-containing compound metabolism. Proteins placed by automatic annotation (unreviewed entries).

Sub-pathway: protoheme from protoporphyrin-IX
Step 1 of 1: protoporphyrin ferrochelatase (EC 4.98.1.1). Genes: B0I35DRAFT_345761 (A0A8K0T140)
  heme b + 2 H(+) = protoporphyrin IX + Fe(2+) [RHEA:22584]
